617123.56 (emmamglass/ProbioticsAndWomensHealth): Phenylalanine, tyrosine and tryptophan biosynthesis
Organism: Lachnoanaerobaculum umeaense
19 reactions and 28 genes.
The model file names no subsystems; reactions are grouped by the subsystem or pathway that their identifiers have in BiGG, VMH, KEGG or MetaCyc, so a group may be only a fragment of its pathway.
Identifiers like lua:D4A81_11970 are KEGG genes, often of other species, which seem to stand in for this genome's matching genes.

1. Dahpsyn-Rxn.N (rxn38069_c), EC 2.5.1.54, 4.1.2.15
   Phosphoenolpyruvate + D-Erythrose4-phosphate + H2O => DAHP + Phosphate  (cytosol)
   Genes: lua:D4A81_11970 or lua:D4A81_12380

2. 3-Dehydroquinate-Synthase-Rxn.D (rxn32559_c), EC 4.2.3.4
   DAHP => 5-Dehydroquinate + Phosphate  (cytosol)
   Genes: lua:D4A81_05385

3. 3-DEHYDROQUINATE-DEHYDRATASE-RXN (rxn30580_c), EC 4.2.1.10
   5-Dehydroquinate <=> H2O + 3-Dehydroshikimate  (cytosol)
   Genes: lua:D4A81_04655

4. Shikimate 5-Dehydrogenase (rxn27110_c), EC 1.1.1.25, 1.1.1.282
   Shikimate + NADP <=> 3-Dehydroshikimate + NADPH + H+  (cytosol)
   Genes: lua:D4A81_04650

5. L-Arogenate hydro-lyase (decarboxylating) (rxn19253_c), EC 4.2.1.51, 4.2.1.91
   Pretyrosine + H+ => L-Phenylalanine + H2O + CO2  (cytosol)
   Genes: pru:PRU_0284 or alq:C7Y71_000395 or lua:D4A81_05740 or avi:Avi_0614 or ful:C4N20_13790

6. L-arogenate:2-oxoglutarate aminotransferase (rxn37694_c), EC 2.6.1.57, 2.6.1.78
   Oxaloacetate + Pretyrosine <=> L-Aspartate + Prephenate  (cytosol)
   Genes: mdv:C5Q96_00430

7. Prephenate Dehydratase (rxn33346_c), EC 4.2.1.51, 4.2.1.91
   H+ + Prephenate => Phenylpyruvate + H2O + CO2  (cytosol)
   Genes: pru:PRU_0284 or alq:C7Y71_000395 or lua:D4A81_05740 or avi:Avi_0614 or ful:C4N20_13790

8. Prephenate Dehydrogenase (rxn33078_c), EC 1.3.1.12
   NAD + Prephenate => NADH + CO2 + p-hydroxyphenylpyruvate  (cytosol)
   Genes: lua:D4A81_04595

9. ATP:shikimate 3-phosphotransferase (rxn38710_c), EC 2.7.1.71
   ATP + Shikimate <=> ADP + H+ + 3-phosphoshikimate  (cytosol)
   Genes: lua:D4A81_10175 or lua:D4A81_03085

10. 3-Phosphoshikimate 1-Carboxyvinyltransferase (rxn33166_c), EC 2.5.1.19
   3-phosphoshikimate + Phosphoenolpyruvate => 5-O--1-Carboxyvinyl-3-phosphoshikimate + Phosphate  (cytosol)
   Genes: lua:D4A81_04590

11. Chorismate Synthase (rxn32460_c), EC 4.2.3.5
   5-O--1-Carboxyvinyl-3-phosphoshikimate => Phosphate + Chorismate  (cytosol)
   Genes: lua:D4A81_02890

12. Chorismate Mutase (rxn33299_c), EC 5.4.99.5
   Chorismate => Prephenate  (cytosol)
   Genes: lua:D4A81_10995 or lua:D4A81_05740 or lua:D4A81_04020

13. ANS (rxn38043_c), EC 4.1.3.27
   L-Glutamine + Chorismate => Anthranilate + Pyruvate + L-Glutamate + H+  (cytosol)
   Genes: lua:D4A81_12390 or bxe:Bxe_A0954 or lua:D4A81_12385

14. ANPRT (rxn38274_c), EC 2.4.2.18
   Anthranilate + PRPP => PPi + H+ + N-5-phosphoribosyl-anthranilate  (cytosol)
   Genes: daa:AKL17_1428 or lua:D4A81_12395

15. Pra Isomerase (rxn28082_c), EC 5.3.1.24
   N-5-phosphoribosyl-anthranilate <=> 1-(2-carboxyphenylamino)-1-deoxyribulose 5-phosphate  (cytosol)
   Genes: lua:D4A81_12405

16. 1-(2-Carboxyphenylamino)-1-deoxy-D-ribulose-5-phosphate (rxn33706_c), EC 4.1.1.48
   H+ + 1-(2-carboxyphenylamino)-1-deoxyribulose 5-phosphate => H2O + CO2 + Indoleglycerol phosphate  (cytosol)
   Genes: lua:D4A81_12400

17. (1S,2R)-1-C-(Indol-3-Yl)Glycerol 3-Phosphate D-Glyceraldehyde-3-Phosphate-Lyase (rxn33281_c), EC 4.1.2.8, 4.2.1.20
   Indoleglycerol phosphate <=> Glyceraldehyde3-phosphate + indol  (cytosol)
   Genes: lua:D4A81_12415 or lua:D4A81_12410 or lua:D4A81_11495

18. L-Serine hydro-lyase (adding indoleglycerol-phosphate) (rxn30979_c), EC 4.2.1.122, 4.2.1.20
   L-Serine + indol => H2O + L-Tryptophan  (cytosol)
   Genes: lua:D4A81_12415 or lua:D4A81_12410 or lua:D4A81_11495

19. Chorismate Pyruvate-Lyase (Amino-Accepting; Anthranilate-Forming) (rxn32242_c), EC 4.1.3.27
   NH3 + Chorismate => H2O + Pyruvate + H+ + Anthranilate  (cytosol)
   Genes: lua:D4A81_12390 or bxe:Bxe_A0954 or lua:D4A81_12385